Vesicle trafficking > multi-pathway trafficking regulation > vesicle tethering > RAB-GTPase activities > B-class RAB GTPase
Manihot esculenta, MapMan bin assignment (MapMan store resource 540)

Identifier: 22.5.2.1.2
Parent bin: Vesicle trafficking > multi-pathway trafficking regulation > vesicle tethering > RAB-GTPase activities

Genes assigned to this bin (4):
LOC110604649, LOC110620877, LOC110622783, LOC110601160
